AGORA2 Staphylococcus xylosus ERR2221131: Transport, extracellular (part 1 of 2)
Organism: Staphylococcus xylosus ERR2221131
163 reactions and 144 genes.

reaction | equation | compartment | EC | gene rule | PMID
meso-2,6-Diaminoheptanedioate transport via proton symport, reversible | meso-2,6-Diaminoheptanedioate [extracellular space] + proton [extracellular space] <-> meso-2,6-Diaminoheptanedioate [cytosol] + proton [cytosol] | several | - | - | -
2-Oxobutanoate transport via proton symport, reversible | 2-Oxobutanoate [extracellular space] + proton [extracellular space] <-> 2-Oxobutanoate [cytosol] + proton [cytosol] | several | - | - | -
N-Acetyl-D-glucosamine transport via PEP:Pyr PTS | N-acetyl-D-glucosamine [extracellular space] + Phosphoenolpyruvate [cytosol] -> N-acetyl-D-glucosamine 6-phosphate(2-) [cytosol] + Pyruvate [cytosol] | several | 2.7.1.69 | ERR2221131.contigs.RAST.CDS.986 and unknown gene and ERR2221131.contigs.RAST.CDS.986 and ERR2221131.contigs.RAST.CDS.1192 | -
acetate transporter | Acetate [extracellular space] <-> Acetate [cytosol] | several | - | - | -
Adenosine Transport Cnt3 | Adenosine [extracellular space] + proton [extracellular space] <-> Adenosine [cytosol] + proton [cytosol] | several | - | ERR2221131.contigs.RAST.CDS.43 | -
2-oxoglutarate reversible transport via symport | 2-Oxoglutarate [extracellular space] + proton [extracellular space] <-> 2-Oxoglutarate [cytosol] + proton [cytosol] | several | - | ERR2221131.contigs.RAST.CDS.1579 or (ERR2221131.contigs.RAST.CDS.2362 or ERR2221131.contigs.RAST.CDS.918) | -
L-alanyl-L-aspartate transport via ABC system | L-alanyl-L-aspartate [extracellular space] + ATP [cytosol] + Water [cytosol] -> ADP [cytosol] + L-alanyl-L-aspartate [cytosol] + proton [cytosol] + hydrogenphosphate [cytosol] | several | - | ERR2221131.contigs.RAST.CDS.1106 or ERR2221131.contigs.RAST.CDS.1104 or ERR2221131.contigs.RAST.CDS.1105 or ERR2221131.contigs.RAST.CDS.299 or (ERR2221131.contigs.RAST.CDS.959 or ERR2221131.contigs.RAST.CDS.1107) | -
L-alanyl-L-glutamine transport via ABC system | L-alanyl-L-glutamine [extracellular space] + ATP [cytosol] + Water [cytosol] -> ADP [cytosol] + L-alanyl-L-glutamine [cytosol] + proton [cytosol] + hydrogenphosphate [cytosol] | several | - | ERR2221131.contigs.RAST.CDS.1106 or ERR2221131.contigs.RAST.CDS.1104 or ERR2221131.contigs.RAST.CDS.1105 or ERR2221131.contigs.RAST.CDS.299 or (ERR2221131.contigs.RAST.CDS.959 or ERR2221131.contigs.RAST.CDS.1107) | -
L-alanyl-L-glutamate transport via ABC system | L-alanyl-L-glutamate [extracellular space] + ATP [cytosol] + Water [cytosol] -> ADP [cytosol] + L-alanyl-L-glutamate [cytosol] + proton [cytosol] + hydrogenphosphate [cytosol] | several | - | ERR2221131.contigs.RAST.CDS.1106 or ERR2221131.contigs.RAST.CDS.1104 or ERR2221131.contigs.RAST.CDS.1105 or ERR2221131.contigs.RAST.CDS.299 or (ERR2221131.contigs.RAST.CDS.1107 or ERR2221131.contigs.RAST.CDS.959) | -
L-alanylglycine transport via ABC system | L-alanylglycine [extracellular space] + ATP [cytosol] + Water [cytosol] -> ADP [cytosol] + L-alanylglycine [cytosol] + proton [cytosol] + hydrogenphosphate [cytosol] | several | - | ERR2221131.contigs.RAST.CDS.1106 or ERR2221131.contigs.RAST.CDS.1104 or ERR2221131.contigs.RAST.CDS.1105 or ERR2221131.contigs.RAST.CDS.299 or (ERR2221131.contigs.RAST.CDS.1107 or ERR2221131.contigs.RAST.CDS.959) | -
L-alanyl-L-histidine transport via ABC system | L-alanyl-L-histidine [extracellular space] + ATP [cytosol] + Water [cytosol] -> ADP [cytosol] + L-alanyl-L-histidine [cytosol] + proton [cytosol] + hydrogenphosphate [cytosol] | several | - | ERR2221131.contigs.RAST.CDS.1106 or ERR2221131.contigs.RAST.CDS.1104 or ERR2221131.contigs.RAST.CDS.1105 or ERR2221131.contigs.RAST.CDS.299 or (ERR2221131.contigs.RAST.CDS.959 or ERR2221131.contigs.RAST.CDS.1107) | -
L-alanyl-L-leucine transport via ABC system | L-alanyl-L-leucine [extracellular space] + ATP [cytosol] + Water [cytosol] -> ADP [cytosol] + L-alanyl-L-leucine [cytosol] + proton [cytosol] + hydrogenphosphate [cytosol] | several | - | ERR2221131.contigs.RAST.CDS.1106 or ERR2221131.contigs.RAST.CDS.1104 or ERR2221131.contigs.RAST.CDS.1105 or ERR2221131.contigs.RAST.CDS.299 or (ERR2221131.contigs.RAST.CDS.1107 or ERR2221131.contigs.RAST.CDS.959) | -
L-alanyl-L-threonine transport via ABC system | L-alanyl-L-threonine [extracellular space] + ATP [cytosol] + Water [cytosol] -> ADP [cytosol] + L-alanyl-L-threonine [cytosol] + proton [cytosol] + hydrogenphosphate [cytosol] | several | - | ERR2221131.contigs.RAST.CDS.1106 or ERR2221131.contigs.RAST.CDS.1104 or ERR2221131.contigs.RAST.CDS.1105 or ERR2221131.contigs.RAST.CDS.299 or (ERR2221131.contigs.RAST.CDS.1107 or ERR2221131.contigs.RAST.CDS.959) | -
L-alanine transport in via proton symport | L-alanine [extracellular space] + proton [extracellular space] -> L-alanine [cytosol] + proton [cytosol] | several | - | ERR2221131.contigs.RAST.CDS.1832 | -
Alanine-Sodium symporter | L-alanine [extracellular space] + Sodium [extracellular space] <-> L-alanine [cytosol] + Sodium [cytosol] | several | - | ERR2221131.contigs.RAST.CDS.1124 or ERR2221131.contigs.RAST.CDS.111 or ERR2221131.contigs.RAST.CDS.2778 | -
Allatoin transport in via proton symport | Allantoin [extracellular space] + proton [extracellular space] <-> Allantoin [cytosol] + proton [cytosol] | several | - | ERR2221131.contigs.RAST.CDS.2445 | -
arbutin transport via PEP:Pyr PTS | Arbutin [extracellular space] + Phosphoenolpyruvate [cytosol] -> Arbutin 6-phosphate [cytosol] + Pyruvate [cytosol] | several | - | ERR2221131.contigs.RAST.CDS.1677 and ERR2221131.contigs.RAST.CDS.1677 and unknown gene and ERR2221131.contigs.RAST.CDS.1677 and ERR2221131.contigs.RAST.CDS.1192 | -
L-arabinose transport via ABC system | L-arabinose [extracellular space] + ATP [cytosol] + Water [cytosol] -> ADP [cytosol] + L-arabinose [cytosol] + proton [cytosol] + hydrogenphosphate [cytosol] | several | 3.6.3.17 | - | -
L-arabinose transport via proton symport | L-arabinose [extracellular space] + proton [extracellular space] <-> L-arabinose [cytosol] + proton [cytosol] | several | - | ERR2221131.contigs.RAST.CDS.375 | -
arsenobetaine transport in via ABC system | Arsenobetaine [extracellular space] + ATP [cytosol] + Water [cytosol] -> ADP [cytosol] + Arsenobetaine [cytosol] + proton [cytosol] + hydrogenphosphate [cytosol] | several | - | unknown gene and ERR2221131.contigs.RAST.CDS.2161 and unknown gene | -
arsenobetaine transport in via proton symport | Arsenobetaine [extracellular space] + proton [extracellular space] <-> Arsenobetaine [cytosol] + proton [cytosol] | several | - | ERR2221131.contigs.RAST.CDS.1839 or ERR2221131.contigs.RAST.CDS.593 or ERR2221131.contigs.RAST.CDS.1513 | -
arsenite transport via diffusion | arsenite [extracellular space] <-> arsenite [cytosol] | several | - | ERR2221131.contigs.RAST.CDS.2762 | -
Arsenate transport via permease | arsenate [extracellular space] <-> arsenate [cytosol] | several | - | ERR2221131.contigs.RAST.CDS.2762 | -
L-aspartate reversible transport via proton symport | L-aspartate [extracellular space] + proton [extracellular space] <-> L-aspartate [cytosol] + proton [cytosol] | several | - | ERR2221131.contigs.RAST.CDS.2453 | -
Biotin transport via ABC system | ATP [cytosol] + Biotin [extracellular space] + Water [cytosol] -> ADP [cytosol] + Biotin [cytosol] + proton [cytosol] + hydrogenphosphate [cytosol] | several | - | ERR2221131.contigs.RAST.CDS.669 | -
Benzamide transport via proton symport | Benzamide [extracellular space] + proton [extracellular space] <-> Benzamide [cytosol] + proton [cytosol] | several | - | - | -
beta-glucuronidase reaction product export Benzoate | benzoate [cytosol] -> benzoate [extracellular space] | several | - | - | -
Calcium transport via proton antiport, irreversible | calcium(2+) [extracellular space] + proton [cytosol] -> calcium(2+) [cytosol] + proton [extracellular space] | several | - | - | -
cadmium transport out via ABC system | ATP [cytosol] + Cadmium [cytosol] + Water [cytosol] -> ADP [cytosol] + Cadmium [extracellular space] + proton [cytosol] + hydrogenphosphate [cytosol] | several | 3.6.3.3, 3.6.3.46 | ERR2221131.contigs.RAST.CDS.2693 or ERR2221131.contigs.RAST.CDS.1489 | -
L-cysteinylglycine transport via ABC system | ATP [cytosol] + L-cysteinylglycine [extracellular space] + Water [cytosol] -> ADP [cytosol] + L-cysteinylglycine [cytosol] + proton [cytosol] + hydrogenphosphate [cytosol] | several | - | ERR2221131.contigs.RAST.CDS.1106 or ERR2221131.contigs.RAST.CDS.1104 or ERR2221131.contigs.RAST.CDS.1105 or ERR2221131.contigs.RAST.CDS.299 or (ERR2221131.contigs.RAST.CDS.1107 or ERR2221131.contigs.RAST.CDS.959) | -
choline transport via ABC system | ATP [cytosol] + Choline [extracellular space] + Water [cytosol] -> ADP [cytosol] + Choline [cytosol] + proton [cytosol] + hydrogenphosphate [cytosol] | several | - | (ERR2221131.contigs.RAST.CDS.1640 and ERR2221131.contigs.RAST.CDS.1638 and (ERR2221131.contigs.RAST.CDS.1639 or ERR2221131.contigs.RAST.CDS.1029) and ERR2221131.contigs.RAST.CDS.1637) or ERR2221131.contigs.RAST.CDS.2160 | -
choline transport via proton symport, reversible | Choline [extracellular space] + proton [extracellular space] <-> Choline [cytosol] + proton [cytosol] | several | - | ERR2221131.contigs.RAST.CDS.895 or ERR2221131.contigs.RAST.CDS.2556 or ERR2221131.contigs.RAST.CDS.1776 | -
Choline ABC transport | ATP [cytosol] + Choline sulfate [extracellular space] + Water [cytosol] -> ADP [cytosol] + Choline sulfate [cytosol] + proton [cytosol] + hydrogenphosphate [cytosol] | several | - | ERR2221131.contigs.RAST.CDS.1640 and ERR2221131.contigs.RAST.CDS.1638 and ERR2221131.contigs.RAST.CDS.1637 and (ERR2221131.contigs.RAST.CDS.1639 or ERR2221131.contigs.RAST.CDS.1029) | -
CO2 Transporter via Diffusion | Carbon dioxide [extracellular space] <-> Carbon dioxide [cytosol] | several | - | - | -
cobalt transport in/out via permease (no H+) | Co2+ [cytosol] <-> Co2+ [extracellular space] | several | - | ERR2221131.contigs.RAST.CDS.217 or ERR2221131.contigs.RAST.CDS.139 | -
L-carnitine transport via ABC system | ATP [cytosol] + L-Carnitine [extracellular space] + Water [cytosol] -> ADP [cytosol] + L-Carnitine [cytosol] + proton [cytosol] + hydrogenphosphate [cytosol] | several | - | ERR2221131.contigs.RAST.CDS.1637 and (ERR2221131.contigs.RAST.CDS.1639 or ERR2221131.contigs.RAST.CDS.1029) and ERR2221131.contigs.RAST.CDS.1638 and ERR2221131.contigs.RAST.CDS.1640 | -
Crotono-betaine ABC transport | ATP [cytosol] + crotonobetaine [extracellular space] + Water [cytosol] -> ADP [cytosol] + crotonobetaine [cytosol] + proton [cytosol] + hydrogenphosphate [cytosol] | several | - | unknown gene and ERR2221131.contigs.RAST.CDS.2161 and unknown gene | -
cytidine transport in via proton symport | Cytidine [extracellular space] + proton [extracellular space] -> Cytidine [cytosol] + proton [cytosol] | several | - | ERR2221131.contigs.RAST.CDS.43 | -
Cytidine Transport in via Sodium Symport | Cytidine [extracellular space] + Sodium [extracellular space] -> Cytidine [cytosol] + Sodium [cytosol] | several | - | ERR2221131.contigs.RAST.CDS.922 | -
deoxyadenosine transport in via proton symport reversible | 2-deoxyadenosine [extracellular space] + proton [extracellular space] <-> 2-deoxyadenosine [cytosol] + proton [cytosol] | several | - | ERR2221131.contigs.RAST.CDS.43 and unknown gene | -
D-Alanine Transport via Proton Symport | D-alanine [extracellular space] + proton [extracellular space] <-> D-alanine [cytosol] + proton [cytosol] | several | - | (ERR2221131.contigs.RAST.CDS.2350 or ERR2221131.contigs.RAST.CDS.1479 or ERR2221131.contigs.RAST.CDS.1452) or ERR2221131.contigs.RAST.CDS.1832 or ((ERR2221131.contigs.RAST.CDS.2350 or ERR2221131.contigs.RAST.CDS.1452 or ERR2221131.contigs.RAST.CDS.1479) and unknown gene) | -
deoxycytidine transport in via proton symport reversible | Deoxycytidine [extracellular space] + proton [extracellular space] <-> Deoxycytidine [cytosol] + proton [cytosol] | several | - | ERR2221131.contigs.RAST.CDS.43 | -
Fatty acid (dodecanoate) transport via facilitated irreversible diffusion | laurate [extracellular space] <-> laurate [cytosol] | several | - | - | -
2-dehydro-3-deoxy-D-gluconate transport via proton symport, reversible | 2-Dehydro-3-deoxy-D-gluconate [extracellular space] + proton [extracellular space] <-> 2-Dehydro-3-deoxy-D-gluconate [cytosol] + proton [cytosol] | several | - | ERR2221131.contigs.RAST.CDS.875 | -
deoxyguanosine transport in via proton symport | Deoxyguanosine [extracellular space] + proton [extracellular space] -> Deoxyguanosine [cytosol] + proton [cytosol] | several | - | ERR2221131.contigs.RAST.CDS.43 | -
deoxyinosine transport in via proton symport | Deoxyinosine [extracellular space] + proton [extracellular space] -> Deoxyinosine [cytosol] + proton [cytosol] | several | - | ERR2221131.contigs.RAST.CDS.43 | -
Deoxyribose transport via ABC system | ATP [cytosol] + 2-deoxy-D-ribose [extracellular space] + Water [cytosol] -> ADP [cytosol] + 2-deoxy-D-ribose [cytosol] + proton [cytosol] + hydrogenphosphate [cytosol] | several | - | ERR2221131.contigs.RAST.CDS.1825 and ERR2221131.contigs.RAST.CDS.1824 and ERR2221131.contigs.RAST.CDS.1823 and ERR2221131.contigs.RAST.CDS.1826 | -
d_Serine transport via proton symport | proton [extracellular space] + D-serine [extracellular space] <-> proton [cytosol] + D-serine [cytosol] | several | - | ERR2221131.contigs.RAST.CDS.1452 or ERR2221131.contigs.RAST.CDS.1479 or ERR2221131.contigs.RAST.CDS.2350 | -
deoxyuridine transport in via proton symport | Deoxyuridine [extracellular space] + proton [extracellular space] -> Deoxyuridine [cytosol] + proton [cytosol] | several | - | ERR2221131.contigs.RAST.CDS.43 | -
D-Lactate Transport via Proton Symport | proton [extracellular space] + D-lactate [extracellular space] <-> proton [cytosol] + D-lactate [cytosol] | several | - | - | -
iron (II) transport via ABC system | ATP [cytosol] + Fe2+ [extracellular space] + Water [cytosol] -> ADP [cytosol] + Fe2+ [cytosol] + proton [cytosol] + hydrogenphosphate [cytosol] | several | - | ERR2221131.contigs.RAST.CDS.2644 | -
iron (III) transport via ABC system | ATP [cytosol] + Fe3+ [extracellular space] + Water [cytosol] -> ADP [cytosol] + Fe3+ [cytosol] + proton [cytosol] + hydrogenphosphate [cytosol] | several | 3.6.3.30 | - | -
Ferrichrome transport via ABC module | ATP [cytosol] + Ferrichrome [extracellular space] + Water [cytosol] -> ADP [cytosol] + Ferrichrome [cytosol] + proton [cytosol] + hydrogenphosphate [cytosol] | several | - | ((ERR2221131.contigs.RAST.CDS.2149 or ERR2221131.contigs.RAST.CDS.2148) and ERR2221131.contigs.RAST.CDS.2147 and ERR2221131.contigs.RAST.CDS.2146) or (unknown gene and ERR2221131.contigs.RAST.CDS.2234 and unknown genes or (ERR2221131.contigs.RAST.CDS.64 and ERR2221131.contigs.RAST.CDS.65) or ERR2221131.contigs.RAST.CDS.63 | -
iron (III) dicitrate transport via ABC system | ATP [cytosol] + 2 Citrate [extracellular space] + Fe3+ [extracellular space] + Water [cytosol] -> ADP [cytosol] + 2 Citrate [cytosol] + Fe3+ [cytosol] + proton [cytosol] + hydrogenphosphate [cytosol] | several | - | ERR2221131.contigs.RAST.CDS.2274 | -
formate transport in via proton symport | Formate [extracellular space] + proton [extracellular space] <-> Formate [cytosol] + proton [cytosol] | several | - | ERR2221131.contigs.RAST.CDS.705 or ERR2221131.contigs.RAST.CDS.1679 | -
D-fructose transport via PEP:Pyr PTS | D-Fructose [extracellular space] + Phosphoenolpyruvate [cytosol] -> D-Fructose 1-phosphate [cytosol] + Pyruvate [cytosol] | several | - | unknown gene and ERR2221131.contigs.RAST.CDS.2181 and ERR2221131.contigs.RAST.CDS.2181 and ERR2221131.contigs.RAST.CDS.1192 and ERR2221131.contigs.RAST.CDS.2181 | -
fumarate reversible transport via symport | Fumarate [extracellular space] + proton [extracellular space] <-> Fumarate [cytosol] + proton [cytosol] | several | - | ERR2221131.contigs.RAST.CDS.2370 | -
Galactitol transport via PEP:Pyr PTS | galactitol [extracellular space] + Phosphoenolpyruvate [cytosol] -> Galactitol 1-phosphate [cytosol] + Pyruvate [cytosol] | several | - | unknown gene and ERR2221131.contigs.RAST.CDS.348 and ERR2221131.contigs.RAST.CDS.349 and ERR2221131.contigs.RAST.CDS.1192 and ERR2221131.contigs.RAST.CDS.350 | -
D-galactose transport via ABC system | ATP [cytosol] + D-Galactose [extracellular space] + Water [cytosol] -> ADP [cytosol] + D-Galactose [cytosol] + proton [cytosol] + hydrogenphosphate [cytosol] | several | 3.6.3.17 | - | -
D-Galactose Transport via Proton Symport | D-Galactose [extracellular space] + 2 proton [extracellular space] <-> D-Galactose [cytosol] + 2 proton [cytosol] | several | - | ERR2221131.contigs.RAST.CDS.375 | -
D-glucosamine transport via PEP:Pyr PTS | D-Glucosamine [extracellular space] + Phosphoenolpyruvate [cytosol] -> D-Glucosamine 6-phosphate [cytosol] + Pyruvate [cytosol] | several | - | unknown gene and ERR2221131.contigs.RAST.CDS.1192 | -
gbbtn[c] ABC transport | ATP [cytosol] + gamma-butyrobetaine [extracellular space] + Water [cytosol] -> ADP [cytosol] + gamma-butyrobetaine [cytosol] + proton [cytosol] + hydrogenphosphate [cytosol] | several | - | unknown gene and ERR2221131.contigs.RAST.CDS.2161 and unknown gene | -
Glycoaldehydye reversible transport | glycolaldehyde [extracellular space] <-> glycolaldehyde [cytosol] | several | - | - | -
D-gluconate transport via proton symport, reversible | D-gluconate [extracellular space] + proton [extracellular space] <-> D-gluconate [cytosol] + proton [cytosol] | several | - | ERR2221131.contigs.RAST.CDS.1596 or ERR2221131.contigs.RAST.CDS.104 or ERR2221131.contigs.RAST.CDS.915 or ERR2221131.contigs.RAST.CDS.2521 | -
D-glucose transport via ABC system | ATP [cytosol] + D-glucose [extracellular space] + Water [cytosol] -> ADP [cytosol] + D-glucose [cytosol] + proton [cytosol] + hydrogenphosphate [cytosol] | several | 3.6.3.17 | - | -
D-glucose transport via PEP:Pyr PTS | D-glucose [extracellular space] + Phosphoenolpyruvate [cytosol] -> D-Glucose 6-phosphate [cytosol] + Pyruvate [cytosol] | several | - | (ERR2221131.contigs.RAST.CDS.1525 and ERR2221131.contigs.RAST.CDS.1525 and (ERR2221131.contigs.RAST.CDS.1750 or ERR2221131.contigs.RAST.CDS.1525)) or (ERR2221131.contigs.RAST.CDS.1192 and (ERR2221131.contigs.RAST.CDS.1750 or ERR2221131.contigs.RAST.CDS.1525) and ERR2221131.contigs.RAST.CDS.1525 and unknown gene and ERR2221131.contigs.RAST.CDS.1525) or ((ERR2221131.contigs.RAST.CDS.920 or ERR2221131.contigs.RAST.CDS.2290) and (ERR2221131.contigs.RAST.CDS.920 or ERR2221131.contigs.RAST.CDS.2290)) | -
L-glutamine transport via ABC system | ATP [cytosol] + L-glutamine [extracellular space] + Water [cytosol] -> ADP [cytosol] + L-glutamine [cytosol] + proton [cytosol] + hydrogenphosphate [cytosol] | several | 3.6.3.21 | unknown genes and ERR2221131.contigs.RAST.CDS.1096 | -
L-glutamate transport via proton symport, reversible | L-glutamate [extracellular space] + proton [extracellular space] <-> L-glutamate [cytosol] + proton [cytosol] | several | - | ERR2221131.contigs.RAST.CDS.1086 or ERR2221131.contigs.RAST.CDS.2453 | -
Glycyl-L-asparagine transport via ABC system | ATP [cytosol] + Glycyl-L-asparagine [extracellular space] + Water [cytosol] -> ADP [cytosol] + Glycyl-L-asparagine [cytosol] + proton [cytosol] + hydrogenphosphate [cytosol] | several | - | ERR2221131.contigs.RAST.CDS.1106 or ERR2221131.contigs.RAST.CDS.1104 or ERR2221131.contigs.RAST.CDS.1105 or ERR2221131.contigs.RAST.CDS.299 or (ERR2221131.contigs.RAST.CDS.959 or ERR2221131.contigs.RAST.CDS.1107) | -
Glycyl-L-aspartate transport via ABC system | ATP [cytosol] + Glycyl-L-aspartate [extracellular space] + Water [cytosol] -> ADP [cytosol] + Glycyl-L-aspartate [cytosol] + proton [cytosol] + hydrogenphosphate [cytosol] | several | - | ERR2221131.contigs.RAST.CDS.1106 or ERR2221131.contigs.RAST.CDS.1104 or ERR2221131.contigs.RAST.CDS.1105 or ERR2221131.contigs.RAST.CDS.299 or (ERR2221131.contigs.RAST.CDS.1107 or ERR2221131.contigs.RAST.CDS.959) | -
Glycine betaine transport via ABC system | ATP [cytosol] + glycine betaine [extracellular space] + Water [cytosol] -> ADP [cytosol] + glycine betaine [cytosol] + proton [cytosol] + hydrogenphosphate [cytosol] | several | - | (ERR2221131.contigs.RAST.CDS.2161 and unknown genes or ERR2221131.contigs.RAST.CDS.2161 | -
Glycine betaine transport via proton symport, reversible | glycine betaine [extracellular space] + proton [extracellular space] <-> glycine betaine [cytosol] + proton [cytosol] | several | - | ERR2221131.contigs.RAST.CDS.1513 or ERR2221131.contigs.RAST.CDS.593 or ERR2221131.contigs.RAST.CDS.1839 | -
glycerol-3-phosphate transport in via proton symport irreversible | Glycerol 3-phosphate [extracellular space] + proton [extracellular space] -> Glycerol 3-phosphate [cytosol] + proton [cytosol] | several | - | ERR2221131.contigs.RAST.CDS.2659 | -
Gly-Cys ABC transporter | ATP [cytosol] + Gly-Cys [extracellular space] + Water [cytosol] -> ADP [cytosol] + Gly-Cys [cytosol] + proton [cytosol] + hydrogenphosphate [cytosol] | several | - | ERR2221131.contigs.RAST.CDS.1106 or ERR2221131.contigs.RAST.CDS.1104 or ERR2221131.contigs.RAST.CDS.1105 or ERR2221131.contigs.RAST.CDS.299 or (ERR2221131.contigs.RAST.CDS.1107 or ERR2221131.contigs.RAST.CDS.959) | -
Glycerol Transport via Channel | Glycerol [cytosol] <-> Glycerol [extracellular space] | several | - | ERR2221131.contigs.RAST.CDS.1884 | -
Glycyl-L-glutamine transport via ABC system | ATP [cytosol] + Glycyl-L-glutamine [extracellular space] + Water [cytosol] -> ADP [cytosol] + Glycyl-L-glutamine [cytosol] + proton [cytosol] + hydrogenphosphate [cytosol] | several | - | ERR2221131.contigs.RAST.CDS.1106 or ERR2221131.contigs.RAST.CDS.1104 or ERR2221131.contigs.RAST.CDS.1105 or ERR2221131.contigs.RAST.CDS.299 or (ERR2221131.contigs.RAST.CDS.1107 or ERR2221131.contigs.RAST.CDS.959) | -
Glycyl-L-glutamate transport via ABC system | ATP [cytosol] + Glycyl-L-glutamate [extracellular space] + Water [cytosol] -> ADP [cytosol] + Glycyl-L-glutamate [cytosol] + proton [cytosol] + hydrogenphosphate [cytosol] | several | - | ERR2221131.contigs.RAST.CDS.1106 or ERR2221131.contigs.RAST.CDS.1104 or ERR2221131.contigs.RAST.CDS.1105 or ERR2221131.contigs.RAST.CDS.299 or (ERR2221131.contigs.RAST.CDS.1107 or ERR2221131.contigs.RAST.CDS.959) | -
Transport of Glycylleucine by the Apical Pept1 Amino Acid Transporters | Glycylleucine [extracellular space] + proton [extracellular space] -> Glycylleucine [cytosol] + proton [cytosol] | several | - | ERR2221131.contigs.RAST.CDS.1106 or ERR2221131.contigs.RAST.CDS.1104 or ERR2221131.contigs.RAST.CDS.1105 or ERR2221131.contigs.RAST.CDS.299 or (ERR2221131.contigs.RAST.CDS.1107 or ERR2221131.contigs.RAST.CDS.959) | -